A KEGG organism pathway
Organism: Rhodobacter xanthinilyticus (Prokaryotes > Bacteria > Alphaproteobacteria > Rhodobacter)
Derived from the reference map by orthology, which does not show that the pathway is active here.

Genes:
- LPB142_11090: D-alanine--D-alanine ligase [K01921; EC 6.3.2.4]
- LPB142_10400: alanine racemase [K01775; EC 5.1.1.1]
- LPB142_11145: UDP-N-acetylmuramoyl-tripeptide--D-alanyl-D-alanine ligase [K01929; EC 6.3.2.10]
- LPB142_11140: phospho-N-acetylmuramoyl-pentapeptide-transferase [K01000; EC 2.7.8.13]
- LPB142_11115: UDP-N-acetylglucosamine--N-acetylmuramyl-(pentapeptide) pyrophosphoryl-undecaprenol N-acetylglucosamine transferase [K02563; EC 2.4.1.227]

Name of this pathway: Vancomycin resistance - Rhodobacter xanthinilyticus
KEGG pathway rhp01502
Class: Human Diseases > Drug resistance: antimicrobial
